Organism: Pelagovum pacificum. Proteins placed by automatic annotation (unreviewed entries).

Member: fructose-bisphosphate aldolase (EC 4.1.2.13). Genes: FHY64_00225 (A0A5C5GAD1)
  beta-D-fructose 1,6-bisphosphate = D-glyceraldehyde 3-phosphate + dihydroxyacetone phosphate [RHEA:14729]

Pathway: Calvin cycle (carbohydrate biosynthesis) in Pelagovum pacificum.
